# RNA processing > organelle machinery > post-transcriptional gene expression regulation > plastidial mRNA processing factor (CRP1)

Organism: Chenopodium quinoa
Source: MapMan bin assignment (PLAZA 5.0)

Genes assigned to this bin (2):
- LOC110726049 (pentatricopeptide repeat-containing protein At5g42310, mitochondrial-like)
- LOC110699036 (pentatricopeptide repeat-containing protein At5g42310, mitochondrial)

Identifier: 16.11.5.2
Parent bin: RNA processing > organelle machinery > post-transcriptional gene expression regulation
